Organism: Fragaria vesca
Source: MapMan bin assignment (PLAZA 5.0)

Genes assigned to this bin (1):
- FvH4_7g15920

MapMan bin: Cytoskeleton organisation > microtubular network > microtubule Tubulin heterodimer formation > gamma-Tubulin Ring Complex (gamma-TuRC) > gamma tubulin component TUG1
Identifier: 20.1.2.1.1
Parent bin: Cytoskeleton organisation > microtubular network > microtubule Tubulin heterodimer formation > gamma-Tubulin Ring Complex (gamma-TuRC)
